Urate degradation in Nannizzia gypsea CBS 118893

Class: Purine metabolism. Proteins placed by automatic annotation (unreviewed entries).

Sub-pathway: (S)-allantoin from urate
Step 1 of 3: factor independent urate hydroxylase (EC 1.7.3.3). Genes: MGYG_00769 (E5R1N1)
  urate + O2 + H2O = 5-hydroxyisourate + H2O2 [RHEA:21368]
